One subsystem of EMBL GEMs Streptomyces ghanaensis ATCC 14672, a genome-scale metabolic model of Streptomyces ghanaensis ATCC 14672: 52 reactions and 36 genes.
The model file names no subsystems; reactions are grouped by the subsystem or pathway that their identifiers have in BiGG, VMH, KEGG or MetaCyc, so a group may be only a fragment of its pathway.

1. Acyl-CoA dehydrogenase (butanoyl-CoA), EC 1.3.99.3
   Butanoyl-CoA + FAD <-> Crotonoyl-CoA + FADH2  (cytosol)
   Genes: WP_004981121.1 or WP_004982194.1 or WP_004985752.1 or WP_004987193.1 or WP_004990160.1 or WP_004991194.1 or WP_004992429.1

2. 3-hydroxyacyl-CoA dehydratase (3-hydroxybutanoyl-CoA), EC 4.2.1.55
   (S)-3-Hydroxybutanoyl-CoA <-> Crotonoyl-CoA + H2O  (cytosol)
   Genes: WP_004982011.1 or WP_004983224.1 or WP_004983737.1 or WP_004984087.1 or WP_004989825.1 or WP_004993019.1 or WP_050793747.1 or WP_099156285.1

3. Acyl-CoA dehydrogenase (hexanoyl-CoA), EC 1.3.99.3
   FAD + Hexanoyl-CoA (n-C6:0CoA) <-> FADH2 + Trans-Hex-2-enoyl-CoA  (cytosol)
   Genes: WP_004981121.1 or WP_004982194.1 or WP_004985752.1 or WP_004987193.1 or WP_004990160.1 or WP_004991194.1 or WP_004992429.1

4. 3-hydroxyacyl-CoA dehydratase (3-hydroxyhexanoyl-CoA), EC 4.2.1.74
   (S)-3-Hydroxyhexanoyl-CoA <-> H2O + Trans-Hex-2-enoyl-CoA  (cytosol)
   Genes: WP_004982011.1 or WP_004983224.1 or WP_004983737.1 or WP_004984087.1 or WP_004989825.1 or WP_004993019.1 or WP_050793747.1 or WP_099156285.1

5. Acyl-CoA dehydrogenase (octanoyl-CoA), EC 1.3.99.3
   FAD + Octanoyl-CoA (n-C8:0CoA) <-> FADH2 + Trans-Oct-2-enoyl-CoA  (cytosol)
   Genes: WP_004982194.1 or WP_004985752.1 or WP_004987193.1 or WP_004990160.1 or WP_004991194.1 or WP_004992429.1

6. 3-hydroxyacyl-CoA dehydratase (3-hydroxyoctanoyl-CoA), EC 4.2.1.74
   (S)-3-Hydroxyoctanoyl-CoA <-> H2O + Trans-Oct-2-enoyl-CoA  (cytosol)
   Genes: WP_004982011.1 or WP_004983224.1 or WP_004983737.1 or WP_004984087.1 or WP_004989825.1 or WP_004993019.1 or WP_050793747.1 or WP_099156285.1

7. Acyl-CoA dehydrogenase (dodecanoyl-CoA), EC 1.3.99.3
   Dodecanoyl-CoA (n-C12:0CoA) + FAD -> Trans-Dodec-2-enoyl-CoA + FADH2  (cytosol)
   Genes: WP_004982194.1 or WP_004985752.1 or WP_004987193.1 or WP_004990160.1 or WP_004991194.1 or WP_004992429.1

8. 3-hydroxyacyl-CoA dehydratase (3-hydroxydodecanoyl-CoA), EC 4.2.1.74
   (S)-3-Hydroxydodecanoyl-CoA <-> Trans-Dodec-2-enoyl-CoA + H2O  (cytosol)
   Genes: WP_004982011.1 or WP_004983224.1 or WP_004983737.1 or WP_004989825.1 or WP_004993019.1 or WP_050793747.1 or WP_099156285.1

9. Acyl-CoA dehydrogenase (tetradecanoyl-CoA), EC 1.3.99.3
   FAD + Tetradecanoyl-CoA (n-C14:0CoA) <-> FADH2 + Trans-Tetradec-2-enoyl-CoA  (cytosol)
   Genes: WP_004982194.1 or WP_004985752.1 or WP_004987193.1 or WP_004990160.1 or WP_004991194.1 or WP_004992429.1

10. 3-cis-2-trans-enoyl-CoA isomerase, EC 5.3.3.8
   Tetradecenoyl-CoA (n-C14:1CoA) <-> Trans-Tetradec-2-enoyl-CoA  (cytosol)
   Genes: WP_004983224.1 or WP_004983737.1 or WP_004989825.1 or WP_004993019.1 or WP_050793747.1 or WP_099156285.1

11. 3-hydroxyacyl-CoA dehydratase (3-hydroxytetradecanoyl-CoA), EC 4.2.1.74
   (S)-3-Hydroxytetradecanoyl-CoA <-> H2O + Trans-Tetradec-2-enoyl-CoA  (cytosol)
   Genes: WP_004982011.1 or WP_004983224.1 or WP_004983737.1 or WP_004984087.1 or WP_004989825.1 or WP_004993019.1 or WP_050793747.1 or WP_099156285.1

12. Acyl-CoA dehydrogenase (octadecanoyl-CoA)
   FAD + Stearoyl-CoA (n-C18:0CoA) <-> FADH2 + Trans-Octadec-2-enoyl-CoA  (cytosol)
   Genes: WP_004982194.1 or WP_004985752.1 or WP_004987193.1 or WP_004990160.1 or WP_004991194.1 or WP_004992429.1

13. 3-cis-2-trans-enoyl-CoA isomerase, EC 5.3.3.8
   Octadecenoyl-CoA (n-C18:1CoA) <-> Trans-Octadec-2-enoyl-CoA  (cytosol)
   Genes: WP_004983224.1 or WP_004983737.1 or WP_004989825.1 or WP_004993019.1 or WP_050793747.1 or WP_099156285.1

14. 3-hydroxyacyl-CoA dehydratase (3-hydroxyoctadecanoyl-CoA), EC 4.2.1.134
   (S)-3-Hydroxyoctadecanoyl-CoA <-> H2O + Trans-Octadec-2-enoyl-CoA  (cytosol)
   Genes: WP_004982011.1 or WP_004983224.1 or WP_004983737.1 or WP_004989825.1 or WP_004993019.1 or WP_050793747.1 or WP_099156285.1

15. 3-cis-2-trans-enoyl-CoA isomerase, EC 5.3.3.8
   Hexadecenoyl-CoA (n-C16:1CoA) <-> Trans-Hexadec-2-enoyl-CoA  (cytosol)
   Genes: WP_004983224.1 or WP_004983737.1 or WP_004989825.1 or WP_004993019.1 or WP_050793747.1 or WP_099156285.1

16. Acyl-CoA dehydrogenase (hexadecanoyl-CoA), EC 1.3.99.3
   FAD + Palmitoyl-CoA (n-C16:0CoA) <-> FADH2 + Trans-Hexadec-2-enoyl-CoA  (cytosol)
   Genes: WP_004982194.1 or WP_004985752.1 or WP_004987193.1 or WP_004990160.1 or WP_004991194.1 or WP_004992429.1

17. 3-hydroxyacyl-CoA dehydratase (3-hydroxyhexadecanoyl-CoA), EC 4.2.1.74
   (S)-3-Hydroxyhexadecanoyl-CoA <-> H2O + Trans-Hexadec-2-enoyl-CoA  (cytosol)
   Genes: WP_004982011.1 or WP_004983224.1 or WP_004983737.1 or WP_004984087.1 or WP_004989825.1 or WP_004993019.1 or WP_050793747.1 or WP_099156285.1

18. Acetyl-CoA C-acetyltransferase, EC 2.3.1.9
   2 Acetyl-CoA <-> Acetoacetyl-CoA + CoA  (cytosol)
   Genes: WP_004980168.1 or WP_004980325.1 or WP_004983294.1 or WP_004990976.1 or WP_004992408.1 or WP_004992448.1 or WP_004992541.1 or WP_043494427.1

19. 3-hydroxyacyl-CoA dehydrogenase (acetoacetyl-CoA), EC 1.1.1.35
   Acetoacetyl-CoA + H+ + NADH <-> (S)-3-Hydroxybutanoyl-CoA + NAD+  (cytosol)
   Genes: WP_004981108.1 or WP_004982011.1 or WP_004983314.1 or WP_099156285.1

20. 3-hydroxyacyl-CoA dehydrogenase (acetoacetyl-CoA), EC 1.1.1.35
   (S)-3-Hydroxybutanoyl-CoA + NAD+ -> Acetoacetyl-CoA + H+ + NADH  (cytosol)
   Genes: WP_004982011.1 or WP_099156285.1

21. 3-ketoacyl-CoA thiolase, EC 2.3.1.9
   Acetoacetyl-CoA + CoA -> 2 Acetyl-CoA  (cytosol)
   Genes: WP_004990976.1 or WP_043494427.1

22. Acetyl-CoA C-acyltransferase (butanoyl-CoA) (r), EC 2.3.1.9
   Acetyl-CoA + Butanoyl-CoA <-> 3-Oxohexanoyl-CoA + CoA  (cytosol)
   Genes: WP_004980325.1 or WP_004990976.1 or WP_004992408.1 or WP_043494427.1

23. 3-hydroxyacyl-CoA dehydrogenase (3-oxohexanoyl-CoA), EC 1.1.1.35
   3-Oxohexanoyl-CoA + H+ + NADH <-> (S)-3-Hydroxyhexanoyl-CoA + NAD+  (cytosol)
   Genes: WP_004981108.1 or WP_004982011.1 or WP_004983314.1 or WP_099156285.1

24. 3-hydroxyacyl-CoA dehydrogenase (3-oxohexanoyl-CoA), EC 1.1.1.35
   (S)-3-Hydroxyhexanoyl-CoA + NAD+ -> 3-Oxohexanoyl-CoA + H+ + NADH  (cytosol)
   Genes: WP_004982011.1 or WP_099156285.1

25. Acetyl-CoA C-acyltransferase (hexanoyl-CoA) (r), EC 2.3.1.9
   Acetyl-CoA + Hexanoyl-CoA (n-C6:0CoA) <-> 3-Oxooctanoyl-CoA + CoA  (cytosol)
   Genes: WP_004980325.1 or WP_004990976.1 or WP_004992408.1 or WP_043494427.1

26. 3-hydroxyacyl-CoA dehydrogenase (3-oxooctanoyl-CoA), EC 1.1.1.35
   3-Oxooctanoyl-CoA + H+ + NADH <-> (S)-3-Hydroxyoctanoyl-CoA + NAD+  (cytosol)
   Genes: WP_004981108.1 or WP_004982011.1 or WP_004983314.1 or WP_099156285.1

27. 3-hydroxyacyl-CoA dehydrogenase (3-oxooctanoyl-CoA), EC 1.1.1.35
   (S)-3-Hydroxyoctanoyl-CoA + NAD+ -> 3-Oxooctanoyl-CoA + H+ + NADH  (cytosol)
   Genes: WP_004982011.1 or WP_099156285.1

28. Acetyl-CoA C-acyltransferase (octanoyl-CoA) (r), EC 2.3.1.9
   Acetyl-CoA + Octanoyl-CoA (n-C8:0CoA) <-> 3-Oxodecanoyl-CoA + CoA  (cytosol)
   Genes: WP_004980325.1 or WP_004990976.1 or WP_004992408.1 or WP_043494427.1

29. 3-hydroxyacyl-CoA dehydrogenase (3-oxodecanoyl-CoA), EC 1.1.1.35
   3-Oxodecanoyl-CoA + H+ + NADH <-> (S)-3-Hydroxydecanoyl-CoA + NAD+  (cytosol)
   Genes: WP_004981108.1 or WP_004982011.1 or WP_004983314.1 or WP_099156285.1

30. 3-hydroxyacyl-CoA dehydratase (3-hydroxydecanoyl-CoA), EC 4.2.1.74
   (S)-3-Hydroxydecanoyl-CoA <-> Trans-Dec-2-enoyl-CoA + H2O  (cytosol)
   Genes: WP_004982011.1 or WP_004983224.1 or WP_004983737.1 or WP_004984087.1 or WP_004989825.1 or WP_004993019.1 or WP_050793747.1 or WP_099156285.1

31. Acyl-CoA dehydrogenase (decanoyl-CoA), EC 1.3.99.3
   Decanoyl-CoA (n-C10:0CoA) + FAD <-> Trans-Dec-2-enoyl-CoA + FADH2  (cytosol)
   Genes: WP_004982194.1 or WP_004985752.1 or WP_004987193.1 or WP_004990160.1 or WP_004991194.1 or WP_004992429.1

32. 3-hydroxyacyl-CoA dehydrogenase (3-oxodecanoyl-CoA), EC 1.1.1.35
   (S)-3-Hydroxydecanoyl-CoA + NAD+ -> 3-Oxodecanoyl-CoA + H+ + NADH  (cytosol)
   Genes: WP_004982011.1 or WP_099156285.1

33. Acetyl-CoA C-acyltransferase (dodecanoyl-CoA) (r), EC 2.3.1.9
   Acetyl-CoA + Dodecanoyl-CoA (n-C12:0CoA) <-> 3-Oxotetradecanoyl-CoA + CoA  (cytosol)
   Genes: WP_004980325.1 or WP_004990976.1 or WP_004992408.1 or WP_043494427.1

34. 3-hydroxyacyl-CoA dehydrogenase (3-oxotetradecanoyl-CoA), EC 1.1.1.35
   3-Oxotetradecanoyl-CoA + H+ + NADH <-> (S)-3-Hydroxytetradecanoyl-CoA + NAD+  (cytosol)
   Genes: WP_004981108.1 or WP_004982011.1 or WP_004983314.1 or WP_099156285.1

35. 3-hydroxyacyl-CoA dehydrogenase (3-oxotetradecanoyl-CoA), EC 1.1.1.35
   (S)-3-Hydroxytetradecanoyl-CoA + NAD+ -> 3-Oxotetradecanoyl-CoA + H+ + NADH  (cytosol)
   Genes: WP_004982011.1 or WP_099156285.1

36. Acetyl-CoA C-acyltransferase (tetradecanoyl-CoA) (r), EC 2.3.1.9
   Acetyl-CoA + Tetradecanoyl-CoA (n-C14:0CoA) <-> 3-Oxohexadecanoyl-CoA + CoA  (cytosol)
   Genes: WP_004980325.1 or WP_004990976.1 or WP_004992408.1 or WP_043494427.1

37. 3-hydroxyacyl-CoA dehydrogenase (3-oxohexadecanoyl-CoA), EC 1.1.1.35
   3-Oxohexadecanoyl-CoA + H+ + NADH <-> (S)-3-Hydroxyhexadecanoyl-CoA + NAD+  (cytosol)
   Genes: WP_004981108.1 or WP_004982011.1 or WP_004983314.1 or WP_099156285.1

38. 3-hydroxyacyl-CoA dehydrogenase (3-oxohexadecanoyl-CoA), EC 1.1.1.35
   (S)-3-Hydroxyhexadecanoyl-CoA + NAD+ -> 3-Oxohexadecanoyl-CoA + H+ + NADH  (cytosol)
   Genes: WP_004982011.1 or WP_099156285.1

39. Acetyl-CoA acyltransferase (hexadecanoyl-CoA), (r)
   3-Oxooctadecanoyl-CoA + CoA <-> Acetyl-CoA + Palmitoyl-CoA (n-C16:0CoA)  (cytosol)
   Genes: WP_004980325.1 or WP_004990976.1 or WP_004992408.1 or WP_043494427.1

40. Acetyl-CoA carboxylase, EC 6.4.1.2
   Acetyl-CoA + ATP + Bicarbonate -> ADP + H+ + Malonyl-CoA + Phosphate  (cytosol)
   Genes: WP_004984091.1 and WP_004988484.1

41. Malonyl-CoA-ACP transacylase, EC 2.3.1.86
   Acyl carrier protein + Malonyl-CoA <-> CoA + Malonyl-[acyl-carrier protein]  (cytosol)
   Genes: WP_004981554.1 or WP_004988662.1

42. Fatty acid biosynthesis (n-C16:1)
   Acetoacetyl-ACP + 19 H+ + 6 Malonyl-[acyl-carrier protein] + 13 NADPH -> 6 Acyl carrier protein + 6 CO2 + 7 H2O + Cis-hexadec-9-enoyl-[acyl-carrier protein] (n-C16:1) + 13 NADP+  (cytosol)

43. Acetyl-CoA ACP transacylase, EC 2.3.1.86
   Acyl carrier protein + Acetyl-CoA <-> Acetyl-ACP + CoA  (cytosol)
   Genes: WP_004988655.1 or WP_004993799.1 or WP_004994400.1 or (WP_004981588.1 and WP_004994400.1)

44. Beta-ketoacyl-ACP synthase, EC 2.3.1.86
   Acetyl-ACP + H+ + Malonyl-[acyl-carrier protein] -> Acyl carrier protein + Acetoacetyl-ACP + CO2  (cytosol)
   Genes: WP_004988655.1 or WP_004991632.1 or WP_004993799.1 or WP_004994400.1 or (WP_004988655.1 and WP_004993799.1)

45. Beta-ketoacyl-ACP synthase (2), EC 2.3.1.180
   Acetyl-CoA + H+ + Malonyl-[acyl-carrier protein] -> Acetoacetyl-ACP + CO2 + CoA  (cytosol)
   Genes: WP_004988655.1 or WP_004993799.1 or WP_004994400.1 or (WP_004988655.1 and WP_004993799.1)

46. 3-hydroxy-myristoyl-ACP synthesis
   Dodecanoyl-ACP (n-C12:0ACP) + 2 H+ + Malonyl-[acyl-carrier protein] + NADPH -> (R)-3-Hydroxytetradecanoyl-[acyl-carrier protein] + Acyl carrier protein + CO2 + NADP+  (cytosol)
   Genes: (WP_004981596.1 and WP_004988655.1) or (WP_004981596.1 and WP_004988655.1 and WP_004993799.1) or (WP_004982108.1 and WP_004988655.1 and WP_004993799.1)

47. Malonyl-ACP decarboxylase, EC 4.1.1.87
   H+ + Malonyl-[acyl-carrier protein] -> Acetyl-ACP + CO2  (cytosol)
   Genes: WP_004988655.1 or WP_004993799.1 or WP_004994400.1

48. Acetyl-CoA C-acyltransferase (decanoyl-CoA) (r), EC 2.3.1.9
   3-Oxododecanoyl-CoA + CoA -> Acetyl-CoA + Decanoyl-CoA (n-C10:0CoA)  (cytosol)
   Genes: WP_004980325.1 or WP_004990976.1 or WP_004992408.1 or WP_043494427.1

49. 3-hydroxyacyl-CoA dehydrogenase (3-oxododecanoyl-CoA), EC 1.1.1.35
   3-Oxododecanoyl-CoA + H+ + NADH <-> (S)-3-Hydroxydodecanoyl-CoA + NAD+  (cytosol)
   Genes: WP_004981108.1 or WP_004982011.1 or WP_004983314.1 or WP_099156285.1

50. 3-hydroxyacyl-CoA dehydrogenase (3-oxododecanoyl-CoA), EC 1.1.1.35
   (S)-3-Hydroxydodecanoyl-CoA + NAD+ -> 3-Oxododecanoyl-CoA + H+ + NADH  (cytosol)
   Genes: WP_004982011.1 or WP_099156285.1

51. 3-hydroxyacyl-CoA dehydrogenase (3-oxooctadecanoyl-CoA), peroxisomal, EC 1.1.1.35
   3-Oxooctadecanoyl-CoA + H+ + NADH <-> (S)-3-Hydroxyoctadecanoyl-CoA + NAD+  (cytosol)
   Genes: WP_004981108.1 or WP_004982011.1 or WP_004983314.1 or WP_099156285.1

52. 3-hydroxyacyl-CoA dehydrogenase (3-oxooctadecanoyl-CoA), EC 1.1.1.35
   (S)-3-Hydroxyoctadecanoyl-CoA + NAD+ -> 3-Oxooctadecanoyl-CoA + H+ + NADH  (cytosol)
   Genes: WP_004982011.1 or WP_099156285.1

Subsystem: Membrane Lipid Metabolism